EMBL GEMs Psychroserpens mesophilus JCM 13413: Methionine Metabolism
Organism: Psychroserpens mesophilus JCM 13413
19 reactions and 14 genes.
The model file names no subsystems; reactions are grouped by the subsystem or pathway that their identifiers have in BiGG, VMH, KEGG or MetaCyc, so a group may be only a fragment of its pathway.

reaction | equation | compartment | EC | gene rule | PMID
HSERTA: Homoserine O trans acetylase | Acetyl-CoA + L-Homoserine <=> CoA + O Acetyl L homoserine | cytosol | 2.3.1.31 | - | -
AHSERL2: O acetylhomoserine  thiol  lyase | Hydrogen sulfide + O Acetyl L homoserine => Acetate + H+ + L-Homocysteine | cytosol | 2.5.1.49 | WP_040246900.1 | -
AHCi: Adenosylhomocysteinase | S-Adenosyl-L-homocysteine + H2O <=> Adenosine + L-Homocysteine | cytosol | 3.3.1.1 | WP_040247044.1 | -
CYSTS: Cystathionine beta synthase | L-Homocysteine + L-Serine => L-Cystathionine + H2O | cytosol | 4.2.1.22 | WP_040249278.1 or WP_040251455.1 | -
CYSTGL: Cystathionine g lyase | L-Cystathionine + H2O => 2-Oxobutanoate + L-Cysteine + Ammonium | cytosol | 4.4.1.1 | WP_040246900.1 | -
METB1: Metb1 | L-Cysteine + O Acetyl L homoserine => Acetate + L-Cystathionine + H+ | cytosol | 2.5.1.48 | WP_040246900.1 | -
SHSL1: O-succinylhomoserine lyase (L-cysteine) | L-Cysteine + O-Succinyl-L-homoserine => L-Cystathionine + H+ + Succinate | cytosol | 2.5.1.48 | WP_040246900.1 | -
METS: Methionine synthase | 5-Methyltetrahydrofolate + L-Homocysteine => H+ + L-Methionine + 5,6,7,8-Tetrahydrofolate | cytosol | 2.1.1.13 | WP_052461021.1 | -
METAT: Methionine adenosyltransferase | ATP + H2O + L-Methionine => S-Adenosyl-L-methionine + Phosphate + Diphosphate | cytosol | 2.5.1.6 | WP_040248156.1 | -
CYTOM: Cytosine 5 methyltransferase | S-Adenosyl-L-methionine + Cytosine <=> S-Adenosyl-L-homocysteine + H+ + 5-Methylcytosine | cytosol | 2.1.1.37 | - | -
METGL: Methionine g lyase | H2O + L-Methionine => 2-Oxobutanoate + Ammonium + Methanethiol | cytosol | 4.4.1.11 | WP_040250078.1 | -
METOX1s: Methionine oxidation (spontaneous) | Hydrogen peroxide + L-Methionine => H2O + L-Methionine Sulfoxide | cytosol | - | none (spontaneous) | -
METSOXR1: L-methionine-S-oxide reductase | L-Methionine Sulfoxide + Reduced thioredoxin => H2O + L-Methionine + Oxidized thioredoxin | cytosol | 1.8.4.14 | WP_040247341.1 or WP_040254633.1 or (WP_033957573.1 and WP_040247341.1) or (WP_040247195.1 and WP_040247341.1) or (WP_040247341.1 and WP_040247730.1) or (WP_040247341.1 and WP_040253827.1) | -
METOX2s: Methionine oxidation 2 (spontaneous) | Hydrogen peroxide + L-Methionine => H2O + L-methionine-R-sulfoxide | cytosol | - | none (spontaneous) | -
METSOXR2: L-methionine-R-sulfoxide reductase | L-methionine-R-sulfoxide + Reduced thioredoxin => H2O + L-Methionine + Oxidized thioredoxin | cytosol | 1.8.4.14 | WP_040254633.1 or (WP_033957573.1 and WP_040247339.1) or (WP_040247195.1 and WP_040247339.1) or (WP_040247339.1 and WP_040247730.1) or (WP_040247339.1 and WP_040253827.1) | -
METS_1: METS | 5-Methyltetrahydrofolate + L-Homocysteine => L-Methionine + 5,6,7,8-Tetrahydrofolate | cytosol | 2.1.1.13 | WP_052461021.1 | -
HSST: Homoserine O-succinyltransferase | L-Homoserine + Succinyl-CoA => CoA + O-Succinyl-L-homoserine | cytosol | 2.3.1.46 | - | -
SHSL2r: O-succinylhomoserine lyase (H2S) | Hydrogen sulfide + O-Succinyl-L-homoserine => H+ + L-Homocysteine + Succinate | cytosol | 2.5.1.48 | WP_040246900.1 | -
SHSL4r: O succinylhomoserine lyase  elimination   reversible | H2O + O-Succinyl-L-homoserine => 2-Oxobutanoate + H+ + Ammonium + Succinate | cytosol | 4.2.99.9 | WP_040246900.1 | -